Organism: Geosporobacter subterraneus DSM 17957. Proteins placed by automatic annotation (unreviewed entries).

Sub-pathway: glycine from L-serine
Step 1 of 1: glycine hydroxymethyltransferase (EC 2.1.2.1). Genes: glyA (SAMN02745975_00053, A0A1M6BTI7)
  (6R)-5,10-methylene-5,6,7,8-tetrahydrofolate + glycine + H2O = (6S)-5,6,7,8-tetrahydrofolate + L-serine [RHEA:15481]

Pathway: glycine biosynthesis (amino-acid biosynthesis) in Geosporobacter subterraneus DSM 17957.
